Benzoate degradation - Myxococcus fulvus
KEGG pathway mfb00362
Organism: Myxococcus fulvus (Prokaryotes > Bacteria > Myxococcota > Myxococcus)
Genes are placed on KEGG's reference pathway by orthology. The organism may not use every step.
Class: Metabolism > Xenobiotics biodegradation and metabolism

Reactions
Cyclohexane-1-carboxylate => Cyclohexane-1-carbonyl-CoA. Cyclohexane-1-carboxylate + CoA + ATP <=> Cyclohexane-1-carbonyl-CoA + AMP + Diphosphate (R05620, EC 6.2.1.-). Catalysed by cyclohexanecarboxylate-CoA ligase: MFUL124B02_07610.
2-Oxo-2,3-dihydrofuran-5-acetate => 3-Oxoadipate. 2-Oxo-2,3-dihydrofuran-5-acetate + H2O <=> 3-Oxoadipate (R02991, EC 3.1.1.24). Catalysed by 3-oxoadipate enol-lactonase: MFUL124B02_41995, MFUL124B02_42275.
Cyclohexane-1-carboxylate => trans-4-Hydroxycyclohexanecarboxylate. Cyclohexane-1-carboxylate + 2 Reduced ferredoxin + Oxygen + 2 H+ <=> trans-4-Hydroxycyclohexanecarboxylate + 2 Oxidized ferredoxin + H2O (R13327, EC 1.14.15.40). Catalysed by ferredoxin, 2Fe-2S: MFUL124B02_29960.
2-Hydroxymuconate semialdehyde => 2-Hydroxymuconate. 2-Hydroxymuconate semialdehyde + NAD+ + H2O <=> 2-Hydroxymuconate + NADH + H+ (R02762, EC 1.2.1.85). Catalysed by aminomuconate-semialdehyde/2-hydroxymuconate-6-semialdehyde dehydrogenase: MFUL124B02_05280.
gamma-Oxalocrotonate => 2-Hydroxy-2,4-pentadienoate. gamma-Oxalocrotonate <=> 2-Hydroxy-2,4-pentadienoate + CO2 (R02602, EC 4.1.1.77). Catalysed by 2-oxo-3-hexenedioate decarboxylase: MFUL124B02_05300.
3-Oxoadipyl-CoA => Succinyl-CoA + Acetyl-CoA. Succinyl-CoA + Acetyl-CoA <=> CoA + 3-Oxoadipyl-CoA (R00829, EC 2.3.1.16). Catalysed by acetyl-CoA acyltransferase: MFUL124B02_30690, fadI (MFUL124B02_31805).
3-Hydroxypimeloyl-CoA => 3-Oxopimeloyl-CoA. 3-Hydroxypimeloyl-CoA + NAD+ <=> 3-Oxopimeloyl-CoA + NADH + H+ (R05305, EC 1.1.1.35). Catalysed by 3-hydroxyacyl-CoA dehydrogenase / enoyl-CoA hydratase / 3-hydroxybutyryl-CoA epimerase: MFUL124B02_27375, fadJ (MFUL124B02_31800); 3-hydroxyacyl-CoA dehydrogenase: MFUL124B02_30695.
3-Oxopimeloyl-CoA => Glutaryl-CoA. 3-Oxopimeloyl-CoA + CoA <=> Glutaryl-CoA + Acetyl-CoA (R05586, EC 2.3.1.16). Catalysed by acetyl-CoA acyltransferase: MFUL124B02_30690, fadI.
Glutaryl-CoA => Crotonoyl-CoA. Glutaryl-CoA + Electron-transferring flavoprotein <=> Crotonoyl-CoA + Reduced electron-transferring flavoprotein + CO2 (R02488, EC 1.3.8.6). Catalysed by glutaryl-CoA dehydrogenase: MFUL124B02_07945.
Crotonoyl-CoA => (S)-3-Hydroxybutanoyl-CoA. (S)-3-Hydroxybutanoyl-CoA <=> Crotonoyl-CoA + H2O (R03026, EC 4.2.1.17). Catalysed by enoyl-CoA hydratase: MFUL124B02_02320; 3-hydroxyacyl-CoA dehydrogenase / enoyl-CoA hydratase / 3-hydroxybutyryl-CoA epimerase: MFUL124B02_27375, fadJ.
(S)-3-Hydroxybutanoyl-CoA => Acetoacetyl-CoA. (S)-3-Hydroxybutanoyl-CoA + NADP+ <=> Acetoacetyl-CoA + NADPH + H+ (R01976, EC 1.1.1.157). Catalysed by 3-hydroxybutyryl-CoA dehydrogenase: MFUL124B02_22245, MFUL124B02_02325.
Acetoacetyl-CoA => Acetyl-CoA. 2 Acetyl-CoA <=> CoA + Acetoacetyl-CoA (R00238, EC 2.3.1.16, 2.3.1.9). Catalysed by acetyl-CoA C-acetyltransferase: MFUL124B02_22295, MFUL124B02_27370, MFUL124B02_32390; acetyl-CoA acyltransferase: MFUL124B02_30690, fadI.
Glutaconyl-1-CoA => Crotonoyl-CoA. Glutaconyl-1-CoA <=> Crotonoyl-CoA + CO2 (R03028, EC 1.3.8.6, 7.2.4.5). Catalysed by glutaconyl-CoA/methylmalonyl-CoA decarboxylase subunit gamma: MFUL124B02_21815, MFUL124B02_14490.
